# Protein export - Entomospira nematocerorum
KEGG pathway enem03060
Organism: Entomospira nematocerorum (Prokaryotes > Bacteria > Spirochaetota > Entomospira)
Derived from the reference map by orthology, which does not show that the pathway is active here.
Only part of this genome's gene assignments is listed here.
Class: Genetic Information Processing > Folding, sorting and degradation

The protein export is the active transport of proteins from the cytoplasm to the exterior of the cell, or to the periplasmic compartment in Gram-negative bacteria. The sec dependent pathway is the general protein export system that transports newly synthesized proteins into or across the cell membrane. The translocation channel is formed from a conserved trimeric membrane protein complex, called the Sec61/SecY complex. The twin-arginine translocation (Tat) pathway is another protein transport system that transports folded proteins in bacteria, archaea, and chloroplasts. Many Tat systems comprise three functionally different membrane proteins, TatA, TatB, and TatC, but TatA and TatE seem to have overlapping functions, with TatA having by far the more important role.

## Genes
* secA (PVA44_00875): preprotein translocase subunit SecA [K03070; EC 7.4.2.8]
* secE (PVA44_02110): preprotein translocase subunit SecE [K03073]
* secG (PVA44_03970): preprotein translocase subunit SecG [K03075]
* secY (PVA44_01670): preprotein translocase subunit SecY [K03076]
* lepB (PVA44_01235): signal peptidase I [K03100; EC 3.4.21.89]
* lepB (PVA44_04495): signal peptidase I [K03100; EC 3.4.21.89]
* lepB (PVA44_04500): signal peptidase I [K03100; EC 3.4.21.89]
* lspA (PVA44_04905): signal peptidase II [K03101; EC 3.4.23.36]
* ffh (PVA44_05765): signal recognition particle subunit SRP54 [K03106; EC 3.6.5.4]
* ftsY (PVA44_04560): fused signal recognition particle receptor [K03110]
* yajC (PVA44_03535): preprotein translocase subunit YajC [K03210]
* yidC (PVA44_03515): YidC/Oxa1 family membrane protein insertase [K03217]
* secD (PVA44_03540): SecD/SecF fusion protein [K12257]
